EMBL GEMs Lactobacillus hordei DSM 19519: Transport, Inner Membrane
Organism: Lactobacillus hordei DSM 19519
78 reactions and 31 genes.
The model file names no subsystems; reactions are grouped by the subsystem or pathway that their identifiers have in BiGG, VMH, KEGG or MetaCyc, so a group may be only a fragment of its pathway.

1. 1,2 diacylglycerol transport via flipping (periplasm to cytoplasm, n-C16:1)
   1,2-Diacyl-sn-glycerol (dihexadec-9-enoyl, n-C16:1) [periplasm] => 1,2-Diacyl-sn-glycerol (dihexadec-9-enoyl, n-C16:1) [cytosol]

2. 2-Acyl-sn-glycero-3-phosphatidate (n-C12:0) transporter via facilitated diffusion (periplasm)
   2-dodecanoyl-sn-glycerol 3-phosphate [periplasm] => 2-dodecanoyl-sn-glycerol 3-phosphate [cytosol]

3. 2-Acyl-sn-glycero-3-phosphatidate (n-C14:0) transporter via facilitated diffusion (periplasm)
   2-tetradecanoyl-sn-glycerol 3-phosphate [periplasm] => 2-tetradecanoyl-sn-glycerol 3-phosphate [cytosol]

4. 2-Acyl-sn-glycero-3-phosphatidate (n-C16:0) transporter via facilitated diffusion (periplasm)
   2-hexadecanoyl-sn-glycerol 3-phosphate [periplasm] => 2-hexadecanoyl-sn-glycerol 3-phosphate [cytosol]

5. 2-Acyl-sn-glycero-3-phosphatidate (n-C16:1) transporter via facilitated diffusion (periplasm)
   2-hexadec-9-enoyl-sn-glycerol 3-phosphate [periplasm] => 2-hexadec-9-enoyl-sn-glycerol 3-phosphate [cytosol]

6. 2-Acyl-sn-glycero-3-phosphatidate (n-C18:0) transporter via facilitated diffusion (periplasm)
   2-octadecanoyl-sn-glycerol 3-phosphate [periplasm] => 2-octadecanoyl-sn-glycerol 3-phosphate [cytosol]

7. 2-Acyl-sn-glycero-3-phosphatidate (n-C18:1) transporter via facilitated diffusion (periplasm)
   2-octadec-11-enoyl-sn-glycerol 3-phosphate [periplasm] => 2-octadec-11-enoyl-sn-glycerol 3-phosphate [cytosol]

8. 2-Acyl-sn-glycero-3-phosphoethanolamine (n-C12:0) transporter via facilitated diffusion (periplasm)
   2-Acyl-sn-glycero-3-phosphoethanolamine (n-C12:0) [periplasm] => 2-Acyl-sn-glycero-3-phosphoethanolamine (n-C12:0) [cytosol]

9. 2-Acyl-sn-glycero-3-phosphoethanolamine (n-C14:0) transporter via facilitated diffusion (periplasm)
   2-Acyl-sn-glycero-3-phosphoethanolamine (n-C14:0) [periplasm] => 2-Acyl-sn-glycero-3-phosphoethanolamine (n-C14:0) [cytosol]

10. 2-Acyl-sn-glycero-3-phosphoethanolamine (n-C14:1) transporter via facilitated diffusion (periplasm)
   2-Acyl-sn-glycero-3-phosphoethanolamine (n-C14:1) [periplasm] => 2-Acyl-sn-glycero-3-phosphoethanolamine (n-C14:1) [cytosol]

11. 2-Acyl-sn-glycero-3-phosphoethanolamine (n-C16:0) transporter via facilitated diffusion (periplasm)
   2-Acyl-sn-glycero-3-phosphoethanolamine (n-C16:0) [periplasm] => 2-Acyl-sn-glycero-3-phosphoethanolamine (n-C16:0) [cytosol]

12. 2-Acyl-sn-glycero-3-phosphoethanolamine (n-C18:0) transporter via facilitated diffusion (periplasm)
   2-Acyl-sn-glycero-3-phosphoethanolamine (n-C18:0) [periplasm] => 2-Acyl-sn-glycero-3-phosphoethanolamine (n-C18:0) [cytosol]

13. 2-Acyl-sn-glycero-3-phosphoethanolamine (n-C18:1) transporter via facilitated diffusion (periplasm)
   2-Acyl-sn-glycero-3-phosphoethanolamine (n-C18:1) [periplasm] => 2-Acyl-sn-glycero-3-phosphoethanolamine (n-C18:1) [cytosol]

14. 2-oxobutanoate transport out via proton symport (periplasm)
   2-Oxobutanoate [cytosol] + H+ [cytosol] => H+ [periplasm] + 2-Oxobutanoate [periplasm]

15. 4 hydroxyphenylacetate transport in via proton symport periplasm
   H+ [periplasm] + 4-Hydroxyphenylacetate [periplasm] => H+ [cytosol] + 4-Hydroxyphenylacetate [cytosol]
   Genes: G6O70_RS03325 or G6O70_RS05310

16. Acetate reversible transport via proton symport (periplasm)
   Acetate [periplasm] + H+ [periplasm] <=> Acetate [cytosol] + H+ [cytosol]

17. Adenosine transport in via proton symport (periplasm)
   Adenosine [periplasm] + H+ [periplasm] <=> Adenosine [cytosol] + H+ [cytosol]

18. 2-oxoglutarate reversible transport via symport (periplasm)
   2-Oxoglutarate [periplasm] + H+ [periplasm] <=> 2-Oxoglutarate [cytosol] + H+ [cytosol]
   Genes: WP_057870079.1

19. L-alanine transport in via proton symport (periplasm)
   L-Alanine [periplasm] + H+ [periplasm] => L-Alanine [cytosol] + H+ [cytosol]
   Genes: WP_057869525.1 or WP_083481921.1

20. Beta-alanine transport in via proton symport (periplasm)
   Beta-Alanine [periplasm] + H+ [periplasm] => Beta-Alanine [cytosol] + H+ [cytosol]
   Genes: WP_057869525.1 or WP_083481921.1

21. Butyrate transport via proton symport, reversible (periplasm)
   Butyrate (n-C4:0) [periplasm] + H+ [periplasm] <=> Butyrate (n-C4:0) [cytosol] + H+ [cytosol]

22. Benzoate transport in via proton symport (periplasm)
   H+ [periplasm] + Benzoate [periplasm] => H+ [cytosol] + Benzoate [cytosol]
   Genes: G6O70_RS07780

23. Calcium transport via ABC system (periplasm), EC 3.6.3.8
   ATP [cytosol] + H2O [cytosol] + Calcium [periplasm] => ADP [cytosol] + Calcium [cytosol] + H+ [cytosol] + Phosphate [cytosol]
   Genes: G6O70_RS03395

24. Cellobiose transport via PEPPyr PTS
   Phosphoenolpyruvate [cytosol] + Cellobiose [extracellular space] => Pyruvate [cytosol] + 6pgg c [cytosol]
   Genes: (G6O70_RS10890 and G6O70_RS11150 and ptsP) or (G6O70_RS10890 and G6O70_RS11145 and G6O70_RS03835 and celB and ptsP)

25. Pyruvate reversible transport via proton symport (periplasm)
   H+ [periplasm] + Pyruvate [periplasm] <=> H+ [cytosol] + Pyruvate [cytosol]

26. CO2 transporter via diffusion (periplasm)
   CO2 [periplasm] <=> CO2 [cytosol]
   Genes: none (spontaneous)

27. Copper transport via ABC system (periplasm), EC 3.6.3.4
   ATP [cytosol] + H2O [cytosol] + Cu2+ [periplasm] => ADP [cytosol] + Cu2+ [cytosol] + H+ [cytosol] + Phosphate [cytosol]
   Genes: G6O70_RS06875

28. L-cysteine export via ABC system (cytoplasm to periplasm), EC 3.6.3.21
   ATP [cytosol] + L-Cysteine [cytosol] + H2O [cytosol] => ADP [cytosol] + H+ [cytosol] + Phosphate [cytosol] + L-Cysteine [periplasm]
   Genes: cydC and cydD

29. D-alanine transport in via proton symport (periplasm)
   D-Alanine [periplasm] + H+ [periplasm] => D-Alanine [cytosol] + H+ [cytosol]
   Genes: WP_057869525.1 or WP_083481921.1

30. D-arabinose transport via proton antiport (periplasm)
   H+ [periplasm] + D Arabinose [cytosol] => H+ [cytosol] + D Arabinose [periplasm]
   Genes: G6O70_RS03370 or G6O70_RS01785

31. D-serine transport in via proton symport (periplasm)
   H+ [periplasm] + D-Serine [periplasm] => H+ [cytosol] + D-Serine [cytosol]
   Genes: WP_057869525.1 or WP_083481921.1

32. Ethanol reversible transport via diffusion (periplasm)
   Ethanol [periplasm] <=> Ethanol [cytosol]
   Genes: none (spontaneous)

33. Iron (II) transport via ABC system (GTP) (periplasm)
   GTP [cytosol] + H2O [cytosol] + Fe2+ [periplasm] => Fe2+ [cytosol] + GDP [cytosol] + H+ [cytosol] + Phosphate [cytosol]
   Genes: ychF

34. Iron (III) transport via ABC system (GTP) (periplasm)
   GTP [cytosol] + H2O [cytosol] + Fe3+ [periplasm] => Fe3+ [cytosol] + GDP [cytosol] + H+ [cytosol] + Phosphate [cytosol]
   Genes: ychF

35. D-fructuronate transport via proton symport, reversible (periplasm)
   D-Fructuronate [periplasm] + H+ [periplasm] <=> D-Fructuronate [cytosol] + H+ [cytosol]
   Genes: G6O70_RS11035

36. D-galactonate transport via proton symport (periplasm)
   D-Galactonate [periplasm] + H+ [periplasm] => D-Galactonate [cytosol] + H+ [cytosol]
   Genes: G6O70_RS03325

37. D-galacturonate transport via proton symport, reversible (periplasm)
   D-Galacturonate [periplasm] + H+ [periplasm] <=> D-Galacturonate [cytosol] + H+ [cytosol]

38. D-gluconate transport via proton symport, reversible (periplasm)
   D-Gluconate [periplasm] + H+ [periplasm] <=> D-Gluconate [cytosol] + H+ [cytosol]
   Genes: G6O70_RS11035

39. D-glucose transport in via proton symport (periplasm)
   D-Glucose [periplasm] + H+ [periplasm] => D-Glucose [cytosol] + H+ [cytosol]
   Genes: G6O70_RS02575

40. D-glucuronate transport via proton symport, reversible (periplasm)
   D-Glucuronate [periplasm] + H+ [periplasm] <=> D-Glucuronate [cytosol] + H+ [cytosol]

41. Glycerol transport via channel (periplasm)
   Glycerol [cytosol] <=> Glycerol [periplasm]
   Genes: none (spontaneous)

42. Glycine transport in via proton symport (periplasm)
   Glycine [periplasm] + H+ [periplasm] => Glycine [cytosol] + H+ [cytosol]
   Genes: WP_057869525.1 or WP_083481921.1

43. Guanine transport via diffusion (periplasm)
   Guanine [periplasm] <=> Guanine [cytosol]

44. H2O transport via diffusion (periplasm)
   H2O [periplasm] <=> H2O [cytosol]
   Genes: none (spontaneous)

45. Hydrogen transport diffusion (periplasm)
   H2 [periplasm] <=> H2 [cytosol]
   Genes: none (spontaneous)

46. Hypoxanthine transport (periplasm)
   Hypoxanthine [periplasm] <=> Hypoxanthine [cytosol]

47. L-isoleucine reversible transport via proton symport (periplasm)
   H+ [periplasm] + L-Isoleucine [periplasm] <=> H+ [cytosol] + L-Isoleucine [cytosol]

48. Isethionate transport via ABC system (periplasm)
   ATP [cytosol] + H2O [cytosol] + Isethionic acid [periplasm] => ADP [cytosol] + H+ [cytosol] + Isethionic acid [cytosol] + Phosphate [cytosol]
   Genes: G6O70_RS08305 and G6O70_RS08310 and G6O70_RS08315

49. L-leucine reversible transport via proton symport (periplasm)
   H+ [periplasm] + L-Leucine [periplasm] <=> H+ [cytosol] + L-Leucine [cytosol]

50. L-lysine transport in via proton symport (periplasm)
   H+ [periplasm] + L-Lysine [periplasm] => H+ [cytosol] + L-Lysine [cytosol]
   Genes: G6O70_RS04030

51. Melibiose transport in via antiport (periplasm)
   Melibiose [cytosol] + H+ [periplasm] => H+ [cytosol] + Melibiose [periplasm]
   Genes: G6O70_RS01785

52. Methanol reversible transport via diffusion (periplasm)
   Methanol [periplasm] <=> Methanol [cytosol]
   Genes: none (spontaneous)

53. Methanesulfonate transport via ABC system (periplasm)
   ATP [cytosol] + H2O [cytosol] + Methanesulfonate [periplasm] => ADP [cytosol] + H+ [cytosol] + Methanesulfonate [cytosol] + Phosphate [cytosol]
   Genes: G6O70_RS08305 and G6O70_RS08310 and G6O70_RS08315

54. Oxalate:Formate antiporter (periplasm)
   Formate [cytosol] + Oxalate [periplasm] <=> Oxalate [cytosol] + Formate [periplasm]
   Genes: G6O70_RS02280

55. Phosphatidate transport via ABC system (n-C12:0, periplasm)
   ATP [cytosol] + H2O [cytosol] + 1,2-didodecanoyl-sn-glycerol 3-phosphate [cytosol] => ADP [cytosol] + H+ [cytosol] + Phosphate [cytosol] + 1,2-didodecanoyl-sn-glycerol 3-phosphate [periplasm]
   Genes: G6O70_RS11465

56. Phosphatidate transport via ABC system (n-C14:0, periplasm)
   ATP [cytosol] + H2O [cytosol] + 1,2-ditetradecanoyl-sn-glycerol 3-phosphate [cytosol] => ADP [cytosol] + H+ [cytosol] + Phosphate [cytosol] + 1,2-ditetradecanoyl-sn-glycerol 3-phosphate [periplasm]
   Genes: G6O70_RS11465

57. Phosphatidate transport via ABC system (n-C16:0, periplasm)
   ATP [cytosol] + H2O [cytosol] + 1,2-dihexadecanoyl-sn-glycerol 3-phosphate [cytosol] => ADP [cytosol] + H+ [cytosol] + Phosphate [cytosol] + 1,2-dihexadecanoyl-sn-glycerol 3-phosphate [periplasm]
   Genes: G6O70_RS11465

58. Phosphatidate transport via ABC system (n-C16:1, periplasm)
   ATP [cytosol] + H2O [cytosol] + 1,2-dihexadec-9-enoyl-sn-glycerol 3-phosphate [cytosol] => ADP [cytosol] + H+ [cytosol] + Phosphate [cytosol] + 1,2-dihexadec-9-enoyl-sn-glycerol 3-phosphate [periplasm]
   Genes: G6O70_RS11465

59. Phosphatidate transport via ABC system (n-C18:0, periplasm)
   ATP [cytosol] + H2O [cytosol] + 1,2-dioctadecanoyl-sn-glycerol 3-phosphate [cytosol] => ADP [cytosol] + H+ [cytosol] + Phosphate [cytosol] + 1,2-dioctadecanoyl-sn-glycerol 3-phosphate [periplasm]
   Genes: G6O70_RS11465

60. Phosphatidate transport via ABC system (n-C18:1, periplasm)
   ATP [cytosol] + H2O [cytosol] + 1,2-dioctadec-11-enoyl-sn-glycerol 3-phosphate [cytosol] => ADP [cytosol] + H+ [cytosol] + Phosphate [cytosol] + 1,2-dioctadec-11-enoyl-sn-glycerol 3-phosphate [periplasm]
   Genes: G6O70_RS11465

61. Phosphatidylethanolamine transport via ABC system (n-C12:0, periplasm)
   ATP [cytosol] + H2O [cytosol] + Phosphatidylethanolamine (didodecanoyl, n-C12:0) [cytosol] => ADP [cytosol] + H+ [cytosol] + Phosphate [cytosol] + Phosphatidylethanolamine (didodecanoyl, n-C12:0) [periplasm]
   Genes: G6O70_RS11460 or G6O70_RS11465

62. Phosphatidylethanolamine transport via ABC system (n-C14:0, periplasm)
   ATP [cytosol] + H2O [cytosol] + Phosphatidylethanolamine (ditetradecanoyl, n-C14:0) [cytosol] => ADP [cytosol] + H+ [cytosol] + Phosphate [cytosol] + Phosphatidylethanolamine (ditetradecanoyl, n-C14:0) [periplasm]
   Genes: G6O70_RS11465

63. Phosphatidylethanolamine transport via ABC system (n-C14:1, periplasm)
   ATP [cytosol] + H2O [cytosol] + Phosphatidylethanolamine (ditetradec-7-enoyl, n-C14:1) [cytosol] => ADP [cytosol] + H+ [cytosol] + Phosphate [cytosol] + Phosphatidylethanolamine (ditetradec-7-enoyl, n-C14:1) [periplasm]
   Genes: G6O70_RS11465

64. Phosphatidylethanolamine transport via ABC system (n-C16:0, periplasm)
   ATP [cytosol] + H2O [cytosol] + Phosphatidylethanolamine (dihexadecanoyl, n-C16:0) [cytosol] => ADP [cytosol] + H+ [cytosol] + Phosphate [cytosol] + Phosphatidylethanolamine (dihexadecanoyl, n-C16:0) [periplasm]
   Genes: G6O70_RS11460 or G6O70_RS11465

65. Phosphatidylethanolamine transport via ABC system (n-C18:0, periplasm)
   ATP [cytosol] + H2O [cytosol] + Phosphatidylethanolamine (dioctadecanoyl, n-C18:0) [cytosol] => ADP [cytosol] + H+ [cytosol] + Phosphate [cytosol] + Phosphatidylethanolamine (dioctadecanoyl, n-C18:0) [periplasm]
   Genes: G6O70_RS11460 or G6O70_RS11465

66. Phosphatidylethanolamine transport via ABC system (n-C18:1, periplasm)
   ATP [cytosol] + H2O [cytosol] + Phosphatidylethanolamine (dioctadec-11-enoyl, n-C18:1) [cytosol] => ADP [cytosol] + H+ [cytosol] + Phosphate [cytosol] + Phosphatidylethanolamine (dioctadec-11-enoyl, n-C18:1) [periplasm]
   Genes: G6O70_RS11460 or G6O70_RS11465

67. Na+/Propionate symporter (periplasm)
   Sodium [periplasm] + Propionate (n-C3:0) [periplasm] => Sodium [cytosol] + Propionate (n-C3:0) [cytosol]

68. Putrescine transport via ABC system (periplasm), EC 3.6.3.31
   ATP [cytosol] + H2O [cytosol] + Putrescine [periplasm] => ADP [cytosol] + H+ [cytosol] + Phosphate [cytosol] + Putrescine [cytosol]
   Genes: G6O70_RS01580

69. Shikimate transport in via proton symport (periplasm)
   H+ [periplasm] + Shikimate [periplasm] => H+ [cytosol] + Shikimate [cytosol]
   Genes: G6O70_RS01390

70. Toluene transport via diffusion
   Toluene [periplasm] <=> Toluene [cytosol]

71. L-tryptophan reversible transport via proton symport (periplasm)
   H+ [periplasm] + L-Tryptophan [periplasm] <=> H+ [cytosol] + L-Tryptophan [cytosol]

72. L-valine reversible transport via proton symport (periplasm)
   H+ [periplasm] + L-Valine [periplasm] <=> H+ [cytosol] + L-Valine [cytosol]

73. L-arabinose transport via proton symport (periplasm)
   L-Arabinose [periplasm] + H+ [periplasm] <=> L-Arabinose [cytosol] + H+ [cytosol]

74. L-arabinose transport via proton antiport (periplasm)
   L-Arabinose [cytosol] + H+ [periplasm] => H+ [cytosol] + L-Arabinose [periplasm]
   Genes: G6O70_RS01785

75. Glutathione export via ABC system (cytoplasm to periplasm)
   ATP [cytosol] + Reduced glutathione [cytosol] + H2O [cytosol] => ADP [cytosol] + H+ [cytosol] + Phosphate [cytosol] + Reduced glutathione [periplasm]
   Genes: G6O70_RS11120 or (cydC and cydD)

76. Reduced glutathione via ABC system (periplasm)
   ATP [cytosol] + H2O [cytosol] + Reduced glutathione [periplasm] => ADP [cytosol] + Reduced glutathione [cytosol] + H+ [cytosol] + Phosphate [cytosol]

77. Lactose transport via proton aniport (periplasm)
   Lactose [cytosol] + H+ [periplasm] => H+ [cytosol] + Lactose [periplasm]
   Genes: G6O70_RS01785

78. Lactose transport via proton symport (periplasm)
   H+ [periplasm] + Lactose [periplasm] <=> H+ [cytosol] + Lactose [cytosol]

Genes: G6O70_RS03325, G6O70_RS05310, WP_057870079.1, WP_057869525.1, WP_083481921.1, G6O70_RS01785, G6O70_RS07780, G6O70_RS03395, G6O70_RS10890, G6O70_RS11150, ptsP, G6O70_RS11145, G6O70_RS03835, celB, G6O70_RS06875, cydC, cydD, G6O70_RS03370, ychF, G6O70_RS11035, G6O70_RS02575, G6O70_RS11120, G6O70_RS08305, G6O70_RS08310, G6O70_RS08315, G6O70_RS04030, G6O70_RS02280, G6O70_RS11465, G6O70_RS11460, G6O70_RS01580, G6O70_RS01390